Purine nucleoside salvage in Sodaliphilus pleomorphus

Class: Purine metabolism. Proteins placed by automatic annotation (unreviewed entries).

Other members. Genes: FYJ29_01455 (A0A6L5XB17)
